Pyridoxal 5'-phosphate salvage in Candidatus Kinetoplastidibacterium crithidiae TCC036E

Class: Cofactor metabolism. Proteins placed by automatic annotation (unreviewed entries).

Sub-pathway: pyridoxal 5'-phosphate from pyridoxine 5'-phosphate
Step 1 of 1: pyridoxal 5'-phosphate synthase (EC 1.4.3.5). Genes: pdxH (CDEE_0868, M1L5C0)
  pyridoxine 5'-phosphate + O2 = pyridoxal 5'-phosphate + H2O2 [RHEA:15149]
  pyridoxamine 5'-phosphate + O2 + H2O = pyridoxal 5'-phosphate + H2O2 + NH4(+) [RHEA:15817]
